A KEGG organism pathway
Organism: Hylobates moloch (silvery gibbon) (Eukaryotes > Animals > Mammals > Primates)
The steps and any description are KEGG's general ones. This genome's genes are matched to them by orthology.

Reaction sequence 1
1. alpha-D-Glucose => alpha-D-Glucose 6-phosphate. ATP + alpha-D-Glucose <=> ADP + alpha-D-Glucose 6-phosphate (R01786, EC 2.7.1.1, 2.7.1.2). Catalysed by hexokinase: HKDC1 (116458837), HK1 (116458853), HK3 (116471905), HK2 (116483233); glucokinase: GCK (116812491). Alternatively: alpha-D-Glucose + ADP <=> alpha-D-Glucose 6-phosphate + AMP (R09085, EC 2.7.1.147). Catalysed by ADP-dependent glucokinase: ADPGK (116482626).
2. alpha-D-Glucose 6-phosphate <=> D-Fructose 6-phosphate (R13199, EC 5.3.1.9). Catalysed by glucose-6-phosphate isomerase: GPI (116478870).
3. D-Fructose 6-phosphate => D-Fructose 1,6-bisphosphate. ATP + D-Fructose 6-phosphate <=> ADP + D-Fructose 1,6-bisphosphate (R00756, EC 2.7.1.11). Catalysed by 6-phosphofructokinase 1: PFKM (116461895), PFKP (116474475), PFKL (116482273).
4. D-Fructose 1,6-bisphosphate <=> Glycerone phosphate + D-Glyceraldehyde 3-phosphate (R01068, EC 4.1.2.13). Catalysed by fructose-bisphosphate aldolase, class I: ALDOA (116470223), ALDOC (116474610), ALDOB (116475345).
5. Glycerone phosphate <=> D-Glyceraldehyde 3-phosphate. D-Glyceraldehyde 3-phosphate <=> Glycerone phosphate (R01015, EC 5.3.1.1). Catalysed by triosephosphate isomerase (TIM): TPI1 (116472608).
6. D-Glyceraldehyde 3-phosphate <=> 3-Phospho-D-glyceroyl phosphate. D-Glyceraldehyde 3-phosphate + Orthophosphate + NAD+ <=> 3-Phospho-D-glyceroyl phosphate + NADH + H+ (R01061, EC 1.2.1.12). Catalysed by glyceraldehyde 3-phosphate dehydrogenase (phosphorylating): 116462258, GAPDH (116472585), 116479914, 116810659, 116811200; glyceraldehyde-3-phosphate dehydrogenase (phosphorylating), spermatogenic: GAPDHS (116478908).
7. 3-Phospho-D-glyceroyl phosphate <=> 3-Phospho-D-glycerate. ATP + 3-Phospho-D-glycerate <=> ADP + 3-Phospho-D-glyceroyl phosphate (R01512, EC 2.7.2.3). Catalysed by phosphoglycerate kinase: PGK2 (116459728), PGK1 (116811825).
8. 3-Phospho-D-glycerate <=> 2-Phospho-D-glycerate. 2-Phospho-D-glycerate <=> 3-Phospho-D-glycerate (R01518, EC 5.4.2.11). Catalysed by 2,3-bisphosphoglycerate-dependent phosphoglycerate mutase: PGAM1 (116456580), 116468991, PGAM2 (116812498); bisphosphoglycerate/phosphoglycerate mutase: BPGM (116814381).
9. 2-Phospho-D-glycerate <=> Phosphoenolpyruvate. 2-Phospho-D-glycerate <=> Phosphoenolpyruvate + H2O (R00658, EC 4.2.1.11). Catalysed by enolase 1/2/3: ENO3 (116458295), ENO2 (116472606), ENO1 (116812876); enolase 4: ENO4 (116483118).
10. Phosphoenolpyruvate => Pyruvate. ATP + Pyruvate <=> ADP + Phosphoenolpyruvate (R00200, EC 2.7.1.40). Catalysed by pyruvate kinase: 116467945, PKM (116481819); pyruvate kinase isozymes R/L: PKLR (116469318).

Reaction sequence 2
1. Oxaloacetate => Phosphoenolpyruvate. GTP + Oxaloacetate <=> GDP + Phosphoenolpyruvate + CO2 (R00431, EC 4.1.1.32). Catalysed by phosphoenolpyruvate carboxykinase (GTP): PCK1 (116461134), PCK2 (116484949). Alternatively: ITP + Oxaloacetate <=> IDP + Phosphoenolpyruvate + CO2 (R00726, EC 4.1.1.32). Catalysed by phosphoenolpyruvate carboxykinase (GTP): PCK1, PCK2.
2. Phosphoenolpyruvate <=> 2-Phospho-D-glycerate. Reaction R00658 (ENO3, ENO2, ENO1, ENO4), as in step 9 of reaction sequence 1.
3. 2-Phospho-D-glycerate <=> 3-Phospho-D-glycerate. Reaction R01518 (PGAM1, 116468991, PGAM2, BPGM), as in step 8 of reaction sequence 1.
4. 3-Phospho-D-glycerate <=> 3-Phospho-D-glyceroyl phosphate. Reaction R01512 (PGK2, PGK1), as in step 7 of reaction sequence 1.
5. 3-Phospho-D-glyceroyl phosphate <=> D-Glyceraldehyde 3-phosphate. Reaction R01061 (116462258, GAPDH, 116479914, 116810659, 116811200, GAPDHS), as in step 6 of reaction sequence 1.
6. D-Glyceraldehyde 3-phosphate <=> Glycerone phosphate. Reaction R01015 (TPI1), as in step 5 of reaction sequence 1.
7. Glycerone phosphate + D-Glyceraldehyde 3-phosphate <=> D-Fructose 1,6-bisphosphate. Reaction R01068 (ALDOA, ALDOC, ALDOB), as in step 4 of reaction sequence 1.
8. D-Fructose 1,6-bisphosphate => D-Fructose 6-phosphate. D-Fructose 1,6-bisphosphate + H2O <=> D-Fructose 6-phosphate + Orthophosphate (R00762, EC 3.1.3.11). Catalysed by fructose-1,6-bisphosphatase I: FBP2 (116475274), FBP1 (116475275).

Reaction sequence 3
1. Pyruvate + Thiamin diphosphate => 2-(alpha-Hydroxyethyl)thiamine diphosphate. Pyruvate + Thiamin diphosphate <=> 2-(alpha-Hydroxyethyl)thiamine diphosphate + CO2 (R00014, EC 1.2.4.1). Catalysed by pyruvate dehydrogenase E1 component subunit alpha: PDHA2 (116457605), PDHA1 (116812281); pyruvate dehydrogenase E1 component subunit beta: PDHB (116469174).
2. 2-(alpha-Hydroxyethyl)thiamine diphosphate + Enzyme N6-(lipoyl)lysine <=> [Dihydrolipoyllysine-residue acetyltransferase] S-acetyldihydrolipoyllysine + Thiamin diphosphate (R03270, EC 1.2.4.1). Catalysed by pyruvate dehydrogenase E1 component subunit alpha: PDHA2, PDHA1; pyruvate dehydrogenase E1 component subunit beta: PDHB.
3. [Dihydrolipoyllysine-residue acetyltransferase] S-acetyldihydrolipoyllysine <=> Acetyl-CoA + Enzyme N6-(dihydrolipoyl)lysine. Acetyl-CoA + Enzyme N6-(dihydrolipoyl)lysine <=> CoA + [Dihydrolipoyllysine-residue acetyltransferase] S-acetyldihydrolipoyllysine (R02569, EC 2.3.1.12). Catalysed by pyruvate dehydrogenase E2 component (dihydrolipoyllysine-residue acetyltransferase): DLAT (116476935), 116813255.
- Alternative to steps 1-3: Pyruvate => Acetyl-CoA. Pyruvate + CoA + NAD+ <=> Acetyl-CoA + CO2 + NADH + H+ (R00209, EC 1.2.1.104). Catalysed by pyruvate dehydrogenase E1 component subunit alpha: PDHA2, PDHA1; pyruvate dehydrogenase E1 component subunit beta: PDHB; dihydrolipoyl dehydrogenase: DLD (116814237); pyruvate dehydrogenase E2 component (dihydrolipoyllysine-residue acetyltransferase): DLAT, 116813255.
4. Enzyme N6-(dihydrolipoyl)lysine <=> Enzyme N6-(lipoyl)lysine. Enzyme N6-(dihydrolipoyl)lysine + NAD+ <=> Enzyme N6-(lipoyl)lysine + NADH + H+ (R07618, EC 1.8.1.4). Catalysed by dihydrolipoyl dehydrogenase: DLD.

Further reactions
- alpha-D-Glucose <=> beta-D-Glucose (R01602, EC 5.1.3.3). Catalysed by aldose 1-epimerase: GALM (116484175).
- beta-D-Glucose => beta-D-Glucose 6-phosphate. ATP + beta-D-Glucose <=> ADP + beta-D-Glucose 6-phosphate (R01600, EC 2.7.1.1, 2.7.1.2). Catalysed by hexokinase: HKDC1, HK1, HK3, HK2; glucokinase: GCK.
- beta-D-Glucose <=> beta-D-Glucose 6-phosphate. beta-D-Glucose + ADP <=> beta-D-Glucose 6-phosphate + AMP (R09086, EC 2.7.1.147). Catalysed by ADP-dependent glucokinase: ADPGK.
- alpha-D-Glucose 6-phosphate => alpha-D-Glucose. alpha-D-Glucose 6-phosphate + H2O <=> alpha-D-Glucose + Orthophosphate (R01788, EC 3.1.3.9). Catalysed by glucose-6-phosphatase: G6PC1 (116474153), G6PC3 (116474929), G6PC2 (116810699).
- alpha-D-Glucose 6-phosphate <=> beta-D-Glucose 6-phosphate (R02739, EC 5.3.1.9). Catalysed by glucose-6-phosphate isomerase: GPI.
- alpha-D-Glucose 6-phosphate <=> beta-D-Fructose 6-phosphate (R02740, EC 5.3.1.9). Catalysed by glucose-6-phosphate isomerase: GPI.
- 3-Phospho-D-glyceroyl phosphate <=> 2,3-Bisphospho-D-glycerate (R01662, EC 5.4.2.4). Catalysed by bisphosphoglycerate/phosphoglycerate mutase: BPGM.
- 2,3-Bisphospho-D-glycerate <=> 3-Phospho-D-glycerate. 2,3-Bisphospho-D-glycerate + Protein histidine <=> 3-Phospho-D-glycerate + Protein N(tau)-phospho-L-histidine (R01516, EC 5.4.2.11). Catalysed by bisphosphoglycerate/phosphoglycerate mutase: BPGM.
- 2,3-Bisphospho-D-glycerate => 2-Phospho-D-glycerate. 2,3-Bisphospho-D-glycerate + H2O <=> 2-Phospho-D-glycerate + Orthophosphate (R09532, EC 3.1.3.80). Catalysed by multiple inositol-polyphosphate phosphatase / 2,3-bisphosphoglycerate 3-phosphatase: MINPP1 (116457952).
- Acetate => Acetyl-CoA. ATP + Acetate + CoA <=> AMP + Diphosphate + Acetyl-CoA (R00235, EC 6.2.1.1). Catalysed by acetyl-CoA synthetase: ACSS2 (116461056), ACSS1 (116461377).
- Acetaldehyde <=> Acetate. Acetaldehyde + NAD+ + H2O <=> Acetate + NADH + H+ (R00710, EC 1.2.1.3). Catalysed by aldehyde dehydrogenase (NAD+): ALDH1B1 (116475108), ALDH2 (116477912), ALDH3A2 (116483121); aldehyde dehydrogenase family 9 member A1: ALDH9A1 (116473299); aldehyde dehydrogenase family 7 member A1: ALDH7A1 (116470879).
- Acetaldehyde <=> Acetate. Acetaldehyde + NADP+ + H2O <=> Acetate + NADPH + H+ (R00711, EC 1.2.1.5). Catalysed by aldehyde dehydrogenase (NAD(P)+): 116469095, ALDH3B1 (116469097), ALDH3A1 (116483125).
- (S)-Lactate <=> Pyruvate. (S)-Lactate + NAD+ <=> Pyruvate + NADH + H+ (R00703, EC 1.1.1.27). Catalysed by L-lactate dehydrogenase: 116458666, 116463535, 116463754, LDHB (116472768), LDHAL6A (116476449), LDHC (116476451), LDHA (116476452), 116476846.
- Ethanol <=> Acetaldehyde. Ethanol + NADP+ <=> Acetaldehyde + NADPH + H+ (R00746, EC 1.1.1.2). Catalysed by alcohol dehydrogenase (NADP+): AKR1A1 (116473092).
- Ethanol <=> Acetaldehyde. Ethanol + NAD+ <=> Acetaldehyde + NADH + H+ (R00754, EC 1.1.1.1). Catalysed by S-(hydroxymethyl)glutathione dehydrogenase / alcohol dehydrogenase: ADH5 (116456279); alcohol dehydrogenase 1/7: ADH7 (116474877), 116484931, ADH1B (116484973), 116485043; alcohol dehydrogenase 6: ADH6 (116456091); alcohol dehydrogenase 4: ADH4 (116456129).
- D-Glucose 1-phosphate <=> alpha-D-Glucose 6-phosphate (R00959, EC 5.4.2.2). Catalysed by phosphoglucomutase: PGM1 (116457795); phosphoglucomutase / phosphopentomutase: PGM2 (116456694).

This pathway is Glycolysis / Gluconeogenesis - Hylobates moloch (silvery gibbon).
KEGG pathway hmh00010
Class: Metabolism > Carbohydrate metabolism

Modules complete in this genome
- Glycolysis, core module involving three-carbon compounds (M00002)
- Gluconeogenesis, oxaloacetate => fructose-6P (M00003)
- Glycolysis (Embden-Meyerhof pathway), glucose => pyruvate (M00001)
- Pyruvate oxidation, pyruvate => acetyl-CoA (M00307)
